Organism: Rattus norvegicus (translated from human by orthology)
Evidence: text mining, prediction, high-throughput screens or automatic expansion of pathway diagrams; not curated as such by hand

Text-mined or predicted regulation:
1. Transcription factors without a cited paper, each regulates transcription of [this gene product]: A0A8I5ZMQ8, E2f4, Egr1, Ets1, Gata3, Hnf4a, Runx1, Spi1, Tfap2c, Zfp263 [PAZAR, DoRothEA confidence D]; Adnp, Atf7, Bach2, Ebf1, Smad4, Stat5b [ReMap, DoRothEA confidence D]; Gata2, Tal1 [ARACNe-GTEx, PAZAR, DoRothEA confidence D]

Target: Ppp1r16b
Identifier: D4AA72